# Biosynthesis of unsaturated fatty acids - Euzebya pacifica
KEGG pathway euz01040
Organism: Euzebya pacifica (Prokaryotes > Bacteria > Actinomycetota > Euzebya)
The steps and any description are KEGG's general ones. This genome's genes are matched to them by orthology.
Class: Metabolism > Lipid metabolism

Reactions:
* (6Z,9Z,12Z,15Z,18Z,21Z)-Tetracosahexaenoyl-CoA => (2E,6Z,9Z,12Z,15Z,18Z,21Z)-Tetracosaheptaenoyl-CoA. (6Z,9Z,12Z,15Z,18Z,21Z)-Tetracosahexaenoyl-CoA + Oxygen <=> (2E,6Z,9Z,12Z,15Z,18Z,21Z)-Tetracosaheptaenoyl-CoA + Hydrogen peroxide (R07934, EC 1.3.3.6). Catalysed by acyl-CoA oxidase: DVS28_a2375.
* (6Z,9Z,12Z,15Z,18Z)-Tetracosapentaenoyl-CoA => (2E,6Z,9Z,12Z,15Z,18Z)-Tetracosahexaenoyl-CoA. (6Z,9Z,12Z,15Z,18Z)-Tetracosapentaenoyl-CoA + Oxygen <=> (2E,6Z,9Z,12Z,15Z,18Z)-Tetracosahexaenoyl-CoA + Hydrogen peroxide (R07950, EC 1.3.3.6). Catalysed by acyl-CoA oxidase: DVS28_a2375.
* Palmitoyl-CoA => Hexadecanoic acid. Palmitoyl-CoA + H2O <=> CoA + Hexadecanoic acid (R01274, EC 3.1.2.20). Catalysed by acyl-CoA thioesterase II: DVS28_a1324.
* Octadecanoyl-[acyl-carrier protein] => Oleoyl-[acyl-carrier protein]. Octadecanoyl-[acyl-carrier protein] + 2 Reduced ferredoxin + Oxygen + 2 H+ <=> Oleoyl-[acyl-carrier protein] + 2 Oxidized ferredoxin + 2 H2O (R03370, EC 1.14.19.2). Catalysed by acyl-[acyl-carrier protein] desaturase: DVS28_a1628.
